Organism: Corynebacterium incognitum. Proteins placed by automatic annotation (unreviewed entries).

Sub-pathway: 2-amino-4-hydroxy-6-hydroxymethyl-7,8-dihydropteridine diphosphate from 7,8-dihydroneopterin triphosphate
Step 3 of 4: dihydroneopterin aldolase (EC 4.1.2.25); 7,8-dihydroneopterin oxygenase (EC 1.13.11.81). Genes: folB (H0194_04075, A0A7G7CRF3)
  7,8-dihydroneopterin = 6-hydroxymethyl-7,8-dihydropterin + glycolaldehyde [RHEA:10540]
  7,8-dihydroneopterin + O2 = 7,8-dihydroxanthopterin + glycolaldehyde + formate + H(+) [RHEA:45332]
Step 4 of 4: 2-amino-4-hydroxy-6-hydroxymethyldihydropteridine diphosphokinase (EC 2.7.6.3). Genes: folK (H0194_04070, A0A7G7CRF2)
  6-hydroxymethyl-7,8-dihydropterin + ATP = (7,8-dihydropterin-6-yl)methyl diphosphate + AMP + H(+) [RHEA:11412]

Sub-pathway: 7,8-dihydrofolate from 2-amino-4-hydroxy-6-hydroxymethyl-7,8-dihydropteridine diphosphate and 4-aminobenzoate
Step 1 of 2: dihydropteroate synthase (EC 2.5.1.15). Genes: folP (H0194_04080, A0A7G7CRF4)
  (7,8-dihydropterin-6-yl)methyl diphosphate + 4-aminobenzoate = 7,8-dihydropteroate + diphosphate [RHEA:19949]

Not placed at a step:
Other members. Genes: H0194_08960 (A0A7G7CNL0)

Pathway: tetrahydrofolate biosynthesis (cofactor biosynthesis) in Corynebacterium incognitum.
